Gluconeogenesis in Myotis lucifugus

Class: Carbohydrate biosynthesis. Proteins placed by automatic annotation (unreviewed entries).

Member: phosphoenolpyruvate carboxykinase (GTP) (EC 4.1.1.32). Genes: PCK2 (G1PE71), PCK1 (G1PHC5)
  oxaloacetate + GTP = phosphoenolpyruvate + GDP + CO2 [RHEA:10388]
  L-seryl-[protein] + GTP = O-phospho-L-seryl-[protein] + GDP + H(+) [RHEA:64020]
Member: fructose-bisphosphatase (EC 3.1.3.11). Genes: FBP2 (G1NTX0), FBP1 (G1PP21)
  beta-D-fructose 1,6-bisphosphate + H2O = beta-D-fructose 6-phosphate + phosphate [RHEA:11064]
Member: glucose-6-phosphatase (EC 3.1.3.9). Genes: G6PC1 (G1P1N9), G6PC2 (G1QEA6)
  D-glucose 6-phosphate + H2O = D-glucose + phosphate [RHEA:16689]
Member: triose-phosphate isomerase (EC 5.3.1.1); methylglyoxal synthase (EC 4.2.3.3). Genes: TPI1 (G1Q2Y8)
  D-glyceraldehyde 3-phosphate = dihydroxyacetone phosphate [RHEA:18585]
  dihydroxyacetone phosphate = methylglyoxal + phosphate [RHEA:17937]
Member: pyruvate carboxylase (EC 6.4.1.1). Genes: PC (G1PUL1)
  hydrogencarbonate + pyruvate + ATP = oxaloacetate + ADP + phosphate + H(+) [RHEA:20844]
Other members. Genes: G6PC3 (G1P6X6)
